# Proteasome - Oratosquilla oratoria (Japanese mantis shrimp)
KEGG pathway oot03050
Organism: Oratosquilla oratoria (Japanese mantis shrimp) (Eukaryotes > Animals > other Arthropods > Crustaceans)
Genes are placed on KEGG's reference pathway by orthology. The organism may not use every step.
Only part of this genome's gene assignments is listed here.
Class: Genetic Information Processing > Folding, sorting and degradation

[Genes]
  143027675: proteasome subunit alpha type-1-like [K02725; EC 3.4.25.1]
  Prosalpha7 (143035754): (RefSeq) proteasome alpha7 subunit [K02727; EC 3.4.25.1]
  Prosalpha3 (143036570): (RefSeq) proteasome alpha3 subunit isoform X1 [K02728; EC 3.4.25.1]
  143024826: proteasome subunit alpha type-6-like [K02730; EC 3.4.25.1]
  Prosalpha4 (143034662): (RefSeq) proteasome alpha4 subunit [K02731; EC 3.4.25.1]
  Prosbeta6 (143023795): (RefSeq) proteasome beta6 subunit [K02732; EC 3.4.25.1]
  143041073: proteasome subunit beta type-2-like [K02734; EC 3.4.25.1]
  Prosbeta7 (143027674): (RefSeq) proteasome subunit beta type-4 [K02736; EC 3.4.25.1]
  Prosbeta1 (143021910): (RefSeq) proteasome beta1 subunit [K02738; EC 3.4.25.1]
  Prosbeta2 (143020999): (RefSeq) proteasome beta2 subunit [K02739; EC 3.4.25.1]
  Rpn1 (143029586): 26S proteasome regulatory subunit N1 [K03028]
  Rpn10 (143021147): 26S proteasome regulatory subunit N10 [K03029]
  143025026: 26S proteasome regulatory subunit N12 [K03031]
  Rpn3 (143023778): 26S proteasome regulatory subunit N3 [K03033]
  Rpn5 (143037548): 26S proteasome regulatory subunit N5 [K03035]
  143027533: 26S proteasome non-ATPase regulatory subunit 11-like [K03036]
  Rpn7 (143039615): 26S proteasome regulatory subunit N7 [K03037]
  Rpn8 (143020909): 26S proteasome regulatory subunit N8 [K03038]
  Rpn9 (143033309): 26S proteasome regulatory subunit N9 [K03039]
  Rpt1 (143024805): 26S proteasome regulatory subunit T1 [K03061]
  Rpt2 (143032775): 26S proteasome regulatory subunit T2 [K03062]
  143025438: 26S proteasome regulatory subunit T3 [K03063]
  143023953: 26S proteasome regulatory subunit 10B [K03064]
  Rpt5 (143040042): 26S proteasome regulatory subunit T5 [K03065]
  Rpn13 (143027252): 26S proteasome regulatory subunit N13 [K06691]
  143029163: proteasome activator subunit 4 [K06699]
  Sem1 (143031006): 26 proteasome complex subunit DSS1 [K10881]
  Pomp (143023050): proteasome maturation protein [K11599]
